Glycolysis in Pseudonocardia sediminis

Class: Carbohydrate degradation. Proteins placed by automatic annotation (unreviewed entries).

Sub-pathway: D-glyceraldehyde 3-phosphate and glycerone phosphate from D-glucose
Step 2 of 4: glucose-6-phosphate isomerase (EC 5.3.1.9). Genes: pgi (EV383_3879, A0A4Q7V0L9)
  alpha-D-glucose 6-phosphate = beta-D-fructose 6-phosphate [RHEA:11816]
Step 3 of 4: diphosphate--fructose-6-phosphate 1-phosphotransferase (EC 2.7.1.90). Genes: pfp (EV383_5039, A0A4Q7V5Q8)
  beta-D-fructose 6-phosphate + diphosphate = beta-D-fructose 1,6-bisphosphate + phosphate + H(+) [RHEA:13613]
Step 3 of 4: 6-phosphofructokinase (EC 2.7.1.11). Genes: pfkA (EV383_2688, A0A4Q7UV17), pfkA (EV383_5809, A0A4Q7V388)
  beta-D-fructose 6-phosphate + ATP = beta-D-fructose 1,6-bisphosphate + ADP + H(+) [RHEA:16109]
Step 4 of 4: fructose-bisphosphate aldolase (EC 4.1.2.13). Genes: EV383_2696 (A0A4Q7UVL1), EV383_6051 (A0A4Q7V6G8)
  beta-D-fructose 1,6-bisphosphate = D-glyceraldehyde 3-phosphate + dihydroxyacetone phosphate [RHEA:14729]

Sub-pathway: D-glyceraldehyde 3-phosphate from glycerone phosphate
Step 1 of 1: triose-phosphate isomerase (EC 5.3.1.1). Genes: tpiA (EV383_3112, A0A4Q7UWA1)
  D-glyceraldehyde 3-phosphate = dihydroxyacetone phosphate [RHEA:18585]

Sub-pathway: pyruvate from D-glyceraldehyde 3-phosphate
Step 2 of 5: phosphoglycerate kinase (EC 2.7.2.3). Genes: pgk (EV383_3111, A0A4Q7UYZ7)
  (2R)-3-phosphoglycerate + ATP = (2R)-3-phospho-glyceroyl phosphate + ADP [RHEA:14801]
Step 3 of 5: phosphoglycerate mutase (2,3-diphosphoglycerate-dependent) (EC 5.4.2.11); phosphoglycerate mutase (2,3-diphosphoglycerate-independent) (EC 5.4.2.12). Genes: gpmA (EV383_5501, A0A4Q7V4G8)
  (2R)-2-phosphoglycerate = (2R)-3-phosphoglycerate [RHEA:15901]
Step 4 of 5: phosphopyruvate hydratase (EC 4.2.1.11). Genes: eno (EV383_0768, A0A4V2FQ99)
  (2R)-2-phosphoglycerate = phosphoenolpyruvate + H2O [RHEA:10164]
Step 5 of 5: pyruvate kinase (EC 2.7.1.40). Genes: EV383_2116 (A0A4Q7UTU4)
  pyruvate + ATP = phosphoenolpyruvate + ADP + H(+) [RHEA:18157]
